MapMan bin: Lipid metabolism > lipid degradation > glycerol metabolism > FAD-dependent glycerol-3-phosphate dehydrogenase
Species: Sequoiadendron giganteum
Database: MapMan bin assignment (PLAZA 5.0)
Identifier: 5.7.4.4
Parent bin: Lipid metabolism > lipid degradation > glycerol metabolism

Genes assigned to this bin (1):
- SEGI_22983
